Cofactor and Prosthetic Group Biosynthesis in Bacillus methanolicus MGA3
Subsystem of EMBL GEMs Bacillus methanolicus MGA3, a genome-scale metabolic model of Bacillus methanolicus MGA3. It holds 97 reactions and 94 genes.
The model file names no subsystems; reactions are grouped by the subsystem or pathway that their identifiers have in BiGG, VMH, KEGG or MetaCyc, so a group may be only a fragment of its pathway.

- Apoprotein + CoA => Acyl carrier protein + H+ + Adenosine 3',5'-bisphosphate in the cytosol. Acyl-carrier protein synthase (EC 2.7.8.7), encoded by WP_003348443.1.
- Chorismate + L-Glutamine => 4-amino-4-deoxychorismate + L-Glutamate in the cytosol. 4-amino-4-deoxychorismate synthase (EC 2.6.1.85), encoded by WP_003347197.1 and WP_003347199.1.
- 4-amino-4-deoxychorismate => 4-Aminobenzoate + H+ + Pyruvate in the cytosol. 4-aminobenzoate synthase (EC 4.1.3.38), encoded by WP_003347201.1 or WP_004435923.1.
- Glyceraldehyde 3-phosphate + H+ + Pyruvate => CO2 + 1-deoxy-D-xylulose 5-phosphate in the cytosol. 1-deoxy-D-xylulose 5-phosphate synthase (EC 2.2.1.7), encoded by WP_004435556.1.
- 1-deoxy-D-xylulose 5-phosphate + H+ + NADPH => 2-C-methyl-D-erythritol 4-phosphate + NADP+ in the cytosol. 1-deoxy-D-xylulose reductoisomerase (EC 1.1.1.267), encoded by WP_003349100.1.
- 2-C-methyl-D-erythritol 4-phosphate + CTP + H+ => 4-(cytidine 5'-diphospho)-2-C-methyl-D-erythritol + Diphosphate in the cytosol. 2-C-methyl-D-erythritol 4-phosphate cytidylyltransferase (EC 2.7.7.60), encoded by WP_003348661.1.
- 4-(cytidine 5'-diphospho)-2-C-methyl-D-erythritol + ATP => 2-phospho-4-(cytidine 5'-diphospho)-2-C-methyl-D-erythritol + ADP + H+ in the cytosol. 4-(cytidine 5'-diphospho)-2-C-methyl-D-erythritol kinase (EC 2.7.1.148), encoded by WP_003347148.1.
- 2-phospho-4-(cytidine 5'-diphospho)-2-C-methyl-D-erythritol => 2-C-methyl-D-erythritol 2,4-cyclodiphosphate + CMP in the cytosol. 2-C-methyl-D-erythritol 2,4-cyclodiphosphate synthase (EC 4.6.1.12), encoded by WP_003348659.1.
- 2-C-methyl-D-erythritol 2,4-cyclodiphosphate + NADH => 1-hydroxy-2-methyl-2-(E)-butenyl 4-diphosphate + H2O + NAD+ in the cytosol. 2C-methyl-D-erythritol 2,4 cyclodiphosphate dehydratase, encoded by WP_004435739.1.
- H+ + 1-hydroxy-2-methyl-2-(E)-butenyl 4-diphosphate + NADH => Dimethylallyl diphosphate + H2O + NAD+ in the cytosol. 1-hydroxy-2-methyl-2-(E)-butenyl 4-diphosphate reductase (dmpp) (EC 1.17.1.2), encoded by WP_004435313.1 or WP_004435759.1.
- Dimethylallyl diphosphate + Isopentenyl diphosphate => Geranyl diphosphate + Diphosphate in the cytosol. Dimethylallyltranstransferase (EC 2.5.1.1), encoded by WP_050943030.1.
- Geranyl diphosphate + Isopentenyl diphosphate => Farnesyl diphosphate + Diphosphate in the cytosol. Geranyltranstransferase (EC 2.5.1.10), encoded by WP_050943030.1.
- Farnesyl diphosphate + 5 Isopentenyl diphosphate => All-trans-Octaprenyl diphosphate + 5 Diphosphate in the cytosol. Octaprenyl pyrophosphate synthase (EC 2.5.1.90), no gene assigned.
- 1,4-Dihydroxy-2-naphthoate + All-trans-Octaprenyl diphosphate => 2-Demethylmenaquinone 8 + CO2 + H+ + Diphosphate in the cytosol. 1,4-dihydroxy-2-naphthoate octaprenyltransferase, no gene assigned.
- 2-Demethylmenaquinone 8 + S-Adenosyl-L-methionine => S-Adenosyl-L-homocysteine + H+ + Menaquinone 8 in the cytosol. S-adenosylmethione:2-demethylmenaquinone methyltransferase, encoded by WP_003347926.1.
- Isopentenyl diphosphate <=> Dimethylallyl diphosphate in the cytosol. Isopentenyl-diphosphate D-isomerase (EC 5.3.3.2), encoded by WP_004435311.1.
- H+ + 1-hydroxy-2-methyl-2-(E)-butenyl 4-diphosphate + NADH => H2O + Isopentenyl diphosphate + NAD+ in the cytosol. 1-hydroxy-2-methyl-2-(E)-butenyl 4-diphosphate reductase (ipdp) (EC 1.17.1.2), encoded by WP_004435313.1 or WP_004435759.1.
- ATP + L-Cysteine + 1-deoxy-D-xylulose 5-phosphate + L-Tyrosine => 4-Methyl-5-(2-phosphoethyl)-thiazole + L-Alanine + AMP + CO2 + H+ + H2O + Diphosphate + 4-Hydroxy-benzyl alcohol in the cytosol. Thiazole phosphate synthesis, encoded by WP_003348301.1 or (WP_003347388.1 and WP_003348505.1).
- 2-Methyl-4-amino-5-hydroxymethylpyrimidine diphosphate + 4-Methyl-5-(2-phosphoethyl)-thiazole + H+ => Diphosphate + Thiamin monophosphate in the cytosol. Thiamine-phosphate diphosphorylase (EC 2.5.1.3), encoded by WP_003347938.1 or WP_003348509.1.
- ATP + Thiamin monophosphate => ADP + Thiamine diphosphate in the cytosol. Thiamine-phosphate kinase (EC 2.7.4.16), encoded by WP_003346565.1.
- H2O + Thiamine diphosphate => H+ + Phosphate + Thiamin monophosphate in the cytosol. Thiamin pyrophosphatase (EC 3.6.1.15), encoded by WP_003349561.1.
- 2 H2O + Thiamine diphosphate => H+ + 2 Phosphate + Thiamin in the cytosol. Acidphosphatase (EC 3.1.3.2), no gene assigned.
- ATP + Dihydropteroate + L-Glutamate => ADP + 7,8-Dihydrofolate + H+ + Phosphate in the cytosol. Dihydrofolate synthase (EC 6.3.2.17), encoded by WP_003347606.1.
- 7,8-Dihydrofolate + H+ + NADPH <=> NADP+ + 5,6,7,8-Tetrahydrofolate in the cytosol. Dihydrofolate reductase (EC 1.5.1.3), encoded by WP_004435037.1.
- ATP + L-Glutamate + TRNA (Glu) => AMP + L-Glutamyl-tRNA(Glu) + Diphosphate in the cytosol. Glutamyl-tRNA synthetase (EC 6.1.1.24), encoded by WP_003348657.1.
- L-Glutamyl-tRNA(Glu) + H+ + NADPH => L-Glutamate 1-semialdehyde + NADP+ + TRNA (Glu) in the cytosol. Glutamyl-tRNA reductase (EC 1.2.1.70), encoded by WP_003347590.1.
- L-Glutamate 1-semialdehyde <=> 5-Amino-4-oxopentanoate in the cytosol. Glutamate-1-semialdehyde aminotransferase (EC 5.4.3.8), encoded by WP_003347595.1 or WP_003347762.1.
- 2 5-Amino-4-oxopentanoate => H+ + 2 H2O + Porphobilinogen in the cytosol. Porphobilinogen synthase (EC 4.2.1.24), encoded by WP_003347594.1.
- H2O + 4 Porphobilinogen => Hydroxymethylbilane + 4 Ammonium in the cytosol. Hydroxymethylbilane synthase (EC 4.3.1.8), encoded by WP_003347592.1.
- Hydroxymethylbilane => H2O + Uroporphyrinogen III in the cytosol. Uroporphyrinogen-III synthase (EC 4.2.1.75), encoded by WP_003347593.1.
- 2 S-Adenosyl-L-methionine + Uroporphyrinogen III => 2 S-Adenosyl-L-homocysteine + Dihydrosirohydrochlorin + H+ in the cytosol. Uroporphyrinogen methyltransferase (EC 2.1.1.107), encoded by WP_003347593.1.
- Dihydrosirohydrochlorin + NAD+ => H+ + NADH + Sirohydrochlorin in the cytosol. Sirohydrochlorin dehydrogenase (NAD) (EC 1.3.1.76), encoded by WP_003348074.1.
- Fe2+ + Sirohydrochlorin => 3 H+ + Siroheme in the cytosol. Sirohydrochlorin ferrochelatase (EC 4.99.1.4), encoded by WP_003348074.1.
- 4 H+ + Uroporphyrinogen III => 4 CO2 + Coproporphyrinogen III in the cytosol. Uroporphyrinogen decarboxylase (uroporphyrinogen III) (EC 4.1.1.37), encoded by WP_004433430.1.
- Coproporphyrinogen III + 2 H+ + O2 => 2 CO2 + 2 H2O + Protoporphyrinogen IX in the cytosol. Coproporphyrinogen oxidase (O2 required) (EC 1.3.3.3), encoded by WP_004433361.1 or WP_034669261.1.
- 1.5 O2 + Protoporphyrinogen IX => 3 H2O + Protoporphyrin in the cytosol. Protoporphyrinogen oxidase (aerobic) (EC 1.3.3.4), encoded by WP_003346841.1 or WP_034669283.1.
- Fe2+ + Protoporphyrin => 2 H+ + Protoheme in the cytosol. Ferrochelatase (EC 4.99.1.1), no gene assigned.
- 5-Amino-6-(5'-phosphoribosylamino)uracil + H+ + NADPH => 5-Amino-6-(5'-phosphoribitylamino)uracil + NADP+ in the cytosol. 5-amino-6-(5-phosphoribosylamino)uracil reductase (EC 1.1.1.193), encoded by WP_004434870.1.
- 5-Amino-6-(5'-phosphoribitylamino)uracil + H2O => 4-(1-D-Ribitylamino)-5-aminouracil + Phosphate in the cytosol. Pyrimidine phosphatase (EC 3.1.3.-), no gene assigned.
- 4-(1-D-Ribitylamino)-5-aminouracil + 3,4-dihydroxy-2-butanone 4-phosphate => 6,7-Dimethyl-8-(1-D-ribityl)lumazine + 2 H2O + Phosphate in the cytosol. Riboflavin synthase (EC 2.5.1.78), encoded by WP_004434859.1 or (WP_004434859.1 and WP_004434867.1).
- 2 6,7-Dimethyl-8-(1-D-ribityl)lumazine => 4-(1-D-Ribitylamino)-5-aminouracil + Riboflavin in the cytosol. Riboflavin synthase (EC 2.5.1.9), encoded by WP_004434859.1 or (WP_004434859.1 and WP_004434867.1).
- ATP + Riboflavin => ADP + FMN + H+ in the cytosol. Riboflavin kinase (EC 2.7.1.26), encoded by WP_003349119.1.
- ATP + FMN + H+ => FAD + Diphosphate in the cytosol. FMN adenylyltransferase (EC 2.7.7.2), encoded by WP_003349119.1.
- FMN + H+ + NADH => Reduced FMN + NAD+ in the cytosol. FMN reductase (EC 1.5.1.42), encoded by WP_003349291.1 or WP_004433964.1 or WP_004434420.1.
- FMN + H+ + NADPH => Reduced FMN + NADP+ in the cytosol. FMN reductase (EC 1.5.1.39), encoded by WP_004433964.1 or WP_004434420.1.
- L-Aspartate + H+ => Beta-Alanine + CO2 in the cytosol. Aspartate 1-decarboxylase (EC 4.1.1.15), encoded by WP_004435223.1.
- Beta-Alanine + ATP + (R)-Pantoate => AMP + H+ + (R)-Pantothenate + Diphosphate in the cytosol. Pantothenate synthase (EC 6.3.2.1), encoded by WP_004435226.1.
- ATP + (R)-Pantothenate => D-4'-Phosphopantothenate + ADP + H+ in the cytosol. Pantothenate kinase (EC 2.7.1.33), encoded by WP_003347190.1 or WP_003349265.1.
- L-Aspartate + O2 => H+ + Hydrogen peroxide + Iminoaspartate in the cytosol. L-aspartate oxidase (EC 1.4.3.16), encoded by WP_003347676.1.
- Dihydroxyacetone phosphate + Iminoaspartate => 2 H2O + Phosphate + Quinolinate in the cytosol. Quinolinate synthase (EC 2.5.1.72), encoded by WP_003347680.1.
- 2 H+ + 5-Phospho-alpha-D-ribose 1-diphosphate + Quinolinate => CO2 + Nicotinate D-ribonucleotide + Diphosphate in the cytosol. Nicotinate-nucleotide diphosphorylase (carboxylating) (EC 2.4.2.19), encoded by WP_003347678.1.
- Dethiobiotin + 2 Sulfur <=> Biotin + Hydrogen sulfide in the cytosol. Biotin synthase (EC 2.8.1.6), no gene assigned.
- GTP + H2O => Cyclic pyranopterin monophosphate + Diphosphate in the cytosol. Cyclic pyranopterin monophosphate synthase (EC 4.1.99.18), encoded by WP_003349715.1 and WP_004433557.1.
- Cyclic pyranopterin monophosphate + Cu2+ + 2 MoaD Protein with thiocarboxylate => 5 H+ + 2 MoaD Protein with carboxylate + Molybdopterin in the cytosol. Molybdopterin synthase, encoded by WP_003346915.1 and WP_003346916.1.
- ATP + H+ + MoaD Protein with carboxylate => MoaD Protein with bound AMP + Diphosphate in the cytosol. Molybdopterin synthase sulfurylase, no gene assigned.
- IscS with bound sulfur + MoaD Protein with bound AMP + NADH => AMP + IscS sulfur acceptor protein + MoaD Protein with thiocarboxylate + NAD+ in the cytosol. MoaD sulfuration (nadh, assumed), encoded by WP_003346915.1 and WP_004435949.1.
- L-Cysteine + IscS sulfur acceptor protein => L-Alanine + IscS with bound sulfur in the cytosol. ISC Cysteine desulfuration, encoded by WP_004435949.1.
- ATP + H+ + Molybdopterin => Adenylated molybdopterin + Diphosphate in the cytosol. Molybdopterin adenylyltransferase (EC 2.7.7.75), encoded by WP_003347414.1.
- Molybdenum cofactor + Adenylated molybdopterin => AMP + Bis-molybdenum cofactor + Cu2+ in the cytosol. Bis-molybdenum cofactor synthase, encoded by WP_004433559.1 or WP_004434039.1.
- Bis-molybdenum cofactor + GTP + H+ => Bis-molybdopterin mono-guanine dinucleotide + Diphosphate in the cytosol. Bis-molybdopterin guanine dinucleotide synthase (single GDP), encoded by WP_003346917.1.
- Bis-molybdopterin mono-guanine dinucleotide + GTP + H+ => Bis-molybdopterin guanine dinucleotide + Diphosphate in the cytosol. Bis-molybdopterin guanine dinucleotide synthase, encoded by WP_003346917.1.
- 2 H+ + Molybdate + Adenylated molybdopterin => AMP + Cu2+ + H2O + Molybdenum cofactor in the cytosol. Molybdenum cofactor synthase, encoded by WP_004433559.1 or WP_004434039.1.
- D-Ribulose 5-phosphate => 3,4-dihydroxy-2-butanone 4-phosphate + Formate + H+ in the cytosol. 3,4-Dihydroxy-2-butanone-4-phosphate synthase (EC 4.1.99.12), encoded by WP_004434864.1.
- 2,3-dihydroxybenzoylserine + H2O => 2,3-Dihydroxybenzoate + L-Serine in the cytosol. 2,3-dihydroxybenzoylserine hydrolase, no gene assigned.
- 2,3-Dihydroxybenzoate + ATP => (2,3-Dihydroxybenzoyl)adenylate + Diphosphate in the cytosol. 2,3-dihydroxybenzoate adenylate synthase (EC 2.7.7.58), no gene assigned.
- 3 (2,3-Dihydroxybenzoyl)adenylate + 3 L-seryl-AMP => 6 AMP + Enterochelin + 9 H+ in the cytosol. Enterochelin synthase, no gene assigned.
- ATP + H+ + L-Serine <=> Diphosphate + L-seryl-AMP in the cytosol. (L-seryl)adenylate synthase, encoded by WP_004433672.1.
- Oxidized glutathione + H+ + NADPH <=> 2 Reduced glutathione + NADP+ in the cytosol. Glutathione oxidoreductase (EC 1.8.1.7), no gene assigned.
- GTP + H2O => 2-Amino-4-hydroxy-6-(erythro-1,2,3-trihydroxypropyl)dihydropteridine triphosphate + Formate + H+ in the cytosol. GTP cyclohydrolase I (EC 3.5.4.16), encoded by WP_003347908.1 or WP_003348224.1 or WP_004435294.1.
- 2-Amino-4-hydroxy-6-(erythro-1,2,3-trihydroxypropyl)dihydropteridine triphosphate + H2O => Dihydroneopterin monophosphate + H+ + Diphosphate in the cytosol. Dihydroneopterin triphosphate pyrophosphatase (EC 3.6.1.67), encoded by WP_038502216.1 or WP_081485683.1.
- Dihydroneopterin monophosphate + H2O => Dihydroneopterin + Phosphate in the cytosol. Dihydroneopterin monophosphate dephosphorylase (EC 3.6.1.-), encoded by WP_038502216.1 or WP_081485683.1.
- ATP + GTP => AMP + Guanosine 3'-diphosphate 5'-triphosphate + H+ in the cytosol. GTP diphosphokinase (EC 2.7.6.5), encoded by WP_004433630.1 or WP_004435976.1.
- Guanosine 3'-diphosphate 5'-triphosphate + H2O => GTP + Diphosphate in the cytosol. Guanosine 3'-diphosphate 5'-triphosphate 3'-diphosphatase (EC 3.1.7.2), no gene assigned.
- 4-Methyl-5-(2-hydroxyethyl)-thiazole + ATP => 4-Methyl-5-(2-phosphoethyl)-thiazole + ADP + H+ in the cytosol. Hydroxyethylthiazole kinase (EC 2.7.1.50), encoded by WP_038502139.1.
- 4-Amino-5-hydroxymethyl-2-methylpyrimidine + ATP => 4-Amino-2-methyl-5-phosphomethylpyrimidine + ADP + H+ in the cytosol. Hydroxymethylpyrimidine kinase (ATP) (EC 2.7.1.49), encoded by WP_003346918.1 or WP_003347940.1.
- 4-Amino-2-methyl-5-phosphomethylpyrimidine + ATP => 2-Methyl-4-amino-5-hydroxymethylpyrimidine diphosphate + ADP in the cytosol. Phosphomethylpyrimidine kinase (EC 2.7.4.7), encoded by WP_003346918.1 or WP_003347940.1.
- 2-Methyl-4-amino-5-hydroxymethylpyrimidine diphosphate + H2O => 4-Amino-2-methyl-5-phosphomethylpyrimidine + H+ + Phosphate in the cytosol. 2-Methyl-4-amino-5-hydroxymethylpyrimidine diphosphatase, encoded by WP_003349561.1 or WP_004434401.1 or WP_004434626.1.
- Chorismate <=> Isochorismate in the cytosol. Isochorismate synthase (EC 5.4.4.2), encoded by WP_003347226.1.
- 3-Methyl-2-oxobutanoate + H2O + 5,10-Methylenetetrahydrofolate => 2-Dehydropantoate + 5,6,7,8-Tetrahydrofolate in the cytosol. 3-methyl-2-oxobutanoate hydroxymethyltransferase (EC 2.1.2.11), encoded by WP_004435228.1.
- 2-Dehydropantoate + H+ + NADPH => NADP+ + (R)-Pantoate in the cytosol. 2-dehydropantoate 2-reductase (EC 1.1.1.169), encoded by WP_003348866.1.
- H2O + NAD+ => AMP + 2 H+ + NMN in the cytosol. NAD diphosphatase (EC 3.6.1.9), encoded by WP_003348381.1.
- ATP + H+ + NMN => NAD+ + Diphosphate in the cytosol. Nicotinamide-nucleotide adenylyltransferase (EC 2.7.7.18), encoded by WP_004435873.1.
- ATP + NAD+ => ADP + H+ + NADP+ in the cytosol. NAD kinase (EC 2.7.1.23), encoded by WP_004433632.1.
- ATP + Deamino-NAD+ + Ammonium => AMP + H+ + NAD+ + Diphosphate in the cytosol. NAD synthase (nh3) (EC 6.3.1.5), encoded by WP_003349447.1 or WP_004435946.1.
- H2O + Nicotinamide => Nicotinate + Ammonium in the cytosol. Nicotinamidase (EC 3.5.1.19), encoded by WP_004433969.1.
- N-((R)-4-Phosphopantothenoyl)-L-cysteine + H+ => CO2 + Pantetheine 4'-phosphate in the cytosol. Phosphopantothenoylcysteine decarboxylase (EC 4.1.1.36), encoded by WP_003348955.1.
- ATP + H+ + Pantetheine 4'-phosphate => Dephospho-CoA + Diphosphate in the cytosol. Pantetheine-phosphate adenylyltransferase (EC 2.7.7.3), encoded by WP_003348849.1.
- ATP + Dephospho-CoA => ADP + CoA + H+ in the cytosol. Dephospho-CoA kinase (EC 2.7.1.24), encoded by WP_003347483.1 or WP_034669214.1.
- 2-Succinyl-6-hydroxy-2,4-cyclohexadiene-1-carboxylate => H2O + O-Succinylbenzoate in the cytosol. O-succinylbenzoate-CoA synthase (EC 4.2.1.113), encoded by WP_004434405.1.
- ATP + CoA + O-Succinylbenzoate => AMP + Diphosphate + O-Succinylbenzoyl-CoA in the cytosol. O-succinylbenzoate-CoA ligase (EC 6.2.1.26), encoded by WP_003347230.1.
- O-Succinylbenzoyl-CoA => CoA + 1,4-Dihydroxy-2-naphthoate in the cytosol. Naphthoate synthase (EC 4.1.3.36), encoded by WP_003347229.1.
- D-Alanine + Pyridoxal 5'-phosphate => Pyridoxamine 5'-phosphate + Pyruvate in the cytosol. D-alanine transaminase, no gene assigned.
- H2O + Pyridoxamine 5'-phosphate => Phosphate + Pyridoxamine in the cytosol. Hypothetical enyme (EC 3.1.3.74), encoded by WP_003349538.1.
- ATP + Pyridoxamine => ADP + H+ + Pyridoxamine 5'-phosphate in the cytosol. Pyridoxamine kinase (EC 2.7.1.35), no gene assigned.
- H2O + O2 + Pyridoxamine 5'-phosphate => Hydrogen peroxide + Ammonium + Pyridoxal 5'-phosphate in the cytosol. Pyridoxamine 5'-phosphate oxidase (EC 1.4.3.5), encoded by WP_004433832.1.
- 2 [4Fe-4S] iron-sulfur cluster + 2 H+ + Hydrogen peroxide => 2 [3Fe-4S] damaged iron-sulfur cluster + 2 Fe3+ + 2 H2O in the cytosol. Iron-sulfur cluster damage (peroxide, spontaneous), spontaneous (no gene).
- [3Fe-4S] damaged iron-sulfur cluster + Fe2+ => [4Fe-4S] iron-sulfur cluster in the cytosol. Iron-sulfur cluster repair, encoded by WP_003346922.1.

Genes: WP_003349561.1, WP_004434401.1, WP_004434626.1, WP_003348443.1, WP_003347201.1, WP_004435923.1, WP_003347197.1, WP_003347199.1, WP_003347926.1, WP_004434870.1, WP_004435223.1, WP_003347676.1, WP_004433559.1, WP_004434039.1, WP_003346917.1, WP_003347148.1, WP_003349715.1, WP_004433557.1, WP_004433361.1, WP_034669261.1, WP_004434864.1, WP_004435037.1, WP_003347606.1, WP_050943030.1, WP_004435313.1, WP_004435759.1, WP_038502216.1, WP_081485683.1, WP_003347483.1, WP_034669214.1, WP_003348866.1, WP_003349100.1, WP_004435556.1, WP_003346922.1, WP_003349119.1, WP_003349291.1, WP_004433964.1, WP_004434420.1, WP_003347595.1, WP_003347762.1, WP_003347590.1, WP_003348657.1, WP_003347908.1, WP_003348224.1, WP_004435294.1, WP_004433630.1, WP_004435976.1, WP_038502139.1, WP_003347592.1, WP_003346918.1, WP_003347940.1, WP_003349538.1, WP_003347226.1, WP_004435949.1, WP_004435311.1, WP_004435739.1, WP_003348659.1, WP_003348661.1, WP_003346915.1, WP_004435228.1, WP_003347414.1, WP_003346916.1, WP_003348381.1, WP_004433632.1, WP_003349447.1, WP_004435946.1, WP_004435873.1, WP_004433969.1, WP_003347678.1, WP_003347229.1, WP_004435226.1, WP_003347190.1, WP_003349265.1, WP_003347594.1, WP_003348955.1, WP_003346841.1, WP_034669283.1, WP_003348849.1, WP_004433832.1, WP_003347680.1, WP_004434859.1, WP_004434867.1, WP_004433672.1, WP_003348074.1, WP_003347230.1, WP_004434405.1, WP_003348301.1, WP_003347388.1, WP_003348505.1, WP_003346565.1, WP_003347938.1, WP_003348509.1, WP_003347593.1, WP_004433430.1